S-adenosylmethioninamine biosynthesis in Lentzea guizhouensis

Class: Amine and polyamine biosynthesis. Proteins placed by automatic annotation (unreviewed entries).

Sub-pathway: S-adenosylmethioninamine from S-adenosyl-L-methionine
Step 1 of 1: adenosylmethionine decarboxylase (EC 4.1.1.50). Genes: speH (BBK82_23665, A0A1B2HLN5)
  S-adenosyl-L-methionine + H(+) = S-adenosyl 3-(methylsulfanyl)propylamine + CO2 [RHEA:15981]
